# RNA biosynthesis > transcriptional regulation > WRKY transcription factor activity > WRKY-regulatory transcriptional co-factor (VQ)

Organism: Lolium perenne
Source: MapMan bin assignment (PLAZA 5.0)

Genes assigned to this bin (7):
- V3.Lp_chr4_0G8194
- V3.Lp_chr3_0G17248
- V3.Lp_chr1_0G17636
- V3.Lp_chr1_0G18166
- V3.Lp_chr4_0G24786
- V3.Lp_chr6_0G19098
- V3.Lp_chr3_0G7990

Identifier: 15.5.22.2
Parent bin: RNA biosynthesis > transcriptional regulation > WRKY transcription factor activity
